Pathway: Pentose phosphate pathway - Flagellimonas cixiensis
KEGG pathway fcx00030
Organism: Flagellimonas cixiensis (Prokaryotes > Bacteria > Bacteroidota > Flagellimonas)
Genes are placed on KEGG's reference pathway by orthology. The organism may not use every step.
Only part of this genome's gene assignments is listed here.
Class: Metabolism > Carbohydrate metabolism

The pentose phosphate pathway is a process of glucose turnover that produces NADPH as reducing equivalents and pentoses as essential parts of nucleotides. There are two different phases in the pathway. One is irreversible oxidative phase in which glucose-6P is converted to ribulose-5P by oxidative decarboxylation, and NADPH is generated. The other is reversible non-oxidative phase in which phosphorylated sugars are interconverted to generate xylulose-5P, ribulose-5P, and ribose-5P. Phosphoribosyl pyrophosphate (PRPP) formed from ribose-5P is an activated compound used in the biosynthesis of histidine and purine/pyrimidine nucleotides. This pathway map also shows the Entner-Doudoroff pathway where 6-P-gluconate is dehydrated and then cleaved into pyruvate and glyceraldehyde-3P.

Pentose phosphate pathway, oxidative phase, glucose-6P => ribulose-5P (module M00006, complete in this genome):
(1) beta-D-Glucose 6-phosphate => D-Glucono-1,5-lactone 6-phosphate. beta-D-Glucose 6-phosphate + NADP+ <=> D-Glucono-1,5-lactone 6-phosphate + NADPH + H+ (R02736, EC 1.1.1.363, 1.1.1.49). Catalysed by glucose-6-phosphate 1-dehydrogenase: zwf (ABT310_00330). Alternatively: beta-D-Glucose 6-phosphate + NAD+ <=> D-Glucono-1,5-lactone 6-phosphate + NADH + H+ (R10907, EC 1.1.1.363). Catalysed by glucose-6-phosphate 1-dehydrogenase: zwf.
(2) D-Glucono-1,5-lactone 6-phosphate => 6-Phospho-D-gluconate. D-Glucono-1,5-lactone 6-phosphate + H2O <=> 6-Phospho-D-gluconate (R02035, EC 3.1.1.31). Catalysed by 6-phosphogluconolactonase: pgl (ABT310_00325).
(3) 6-Phospho-D-gluconate => D-Ribulose 5-phosphate. 6-Phospho-D-gluconate + NADP+ <=> D-Ribulose 5-phosphate + CO2 + NADPH + H+ (R01528, EC 1.1.1.44). Catalysed by 6-phosphogluconate dehydrogenase: gndA (ABT310_00335). Alternatively: 6-Phospho-D-gluconate + NAD+ <=> D-Ribulose 5-phosphate + CO2 + NADH + H+ (R10221, EC 1.1.1.343). Catalysed by 6-phosphogluconate dehydrogenase: gndA.

Pentose phosphate pathway, non-oxidative phase, fructose-6P => ribose-5P (module M00007, complete in this genome):
(1) D-Fructose 6-phosphate + D-Glyceraldehyde 3-phosphate <=> D-Erythrose 4-phosphate + D-Xylulose 5-phosphate. Reaction R01067.
(2) D-Erythrose 4-phosphate + D-Fructose 6-phosphate <=> Sedoheptulose 7-phosphate + D-Glyceraldehyde 3-phosphate. Sedoheptulose 7-phosphate + D-Glyceraldehyde 3-phosphate <=> D-Erythrose 4-phosphate + D-Fructose 6-phosphate (R08575, EC 2.2.1.2). Catalysed by transaldolase: fsa (ABT310_14790).
(3) Sedoheptulose 7-phosphate + D-Glyceraldehyde 3-phosphate <=> D-Ribose 5-phosphate + D-Xylulose 5-phosphate. Reaction R01641.
(4) D-Xylulose 5-phosphate <=> D-Ribulose 5-phosphate. D-Ribulose 5-phosphate <=> D-Xylulose 5-phosphate (R01529, EC 5.1.3.1). Catalysed by ribulose-phosphate 3-epimerase: rpe (ABT310_09755).
(5) D-Ribulose 5-phosphate <=> D-Ribose 5-phosphate. D-Ribose 5-phosphate <=> D-Ribulose 5-phosphate (R01056, EC 5.3.1.6). Catalysed by ribose 5-phosphate isomerase B: rpiB (ABT310_06205).

Pentose phosphate pathway (Pentose phosphate cycle) (module M00004, partly present):
(1) beta-D-Glucose 6-phosphate => D-Glucono-1,5-lactone 6-phosphate. Reaction R02736 (zwf), as in step 1 of module M00006. Alternatively: Reaction R10907 (zwf), as in step 1 of module M00006.
(2) D-Glucono-1,5-lactone 6-phosphate => 6-Phospho-D-gluconate. Reaction R02035 (pgl), as in step 2 of module M00006.
(3) 6-Phospho-D-gluconate => D-Ribulose 5-phosphate. Reaction R01528 (gndA), as in step 3 of module M00006. Alternatively: Reaction R10221 (gndA), as in step 3 of module M00006.
(4) D-Ribulose 5-phosphate <=> D-Xylulose 5-phosphate. Reaction R01529 (rpe), as in step 4 of module M00007.
(5) From the product of step 3: D-Ribulose 5-phosphate <=> D-Ribose 5-phosphate. Reaction R01056 (rpiB), as in step 5 of module M00007.
(6) D-Ribose 5-phosphate + D-Xylulose 5-phosphate <=> Sedoheptulose 7-phosphate + D-Glyceraldehyde 3-phosphate. Reaction R01641.
(7) Sedoheptulose 7-phosphate + D-Glyceraldehyde 3-phosphate <=> D-Erythrose 4-phosphate + D-Fructose 6-phosphate. Reaction R08575 (fsa), as in step 2 of module M00007.
(8) D-Erythrose 4-phosphate + D-Xylulose 5-phosphate <=> D-Fructose 6-phosphate + D-Glyceraldehyde 3-phosphate. Reaction R01067.
(9) D-Fructose 6-phosphate <=> alpha-D-Glucose 6-phosphate. alpha-D-Glucose 6-phosphate <=> D-Fructose 6-phosphate (R13199, EC 5.3.1.9). Catalysed by glucose-6-phosphate isomerase: pgi (ABT310_05370).
(10) alpha-D-Glucose 6-phosphate <=> beta-D-Glucose 6-phosphate (R02739, EC 5.3.1.9). Catalysed by glucose-6-phosphate isomerase: pgi.

Formaldehyde assimilation, ribulose monophosphate pathway (module M00345, partly present):
(1) D-Ribulose 5-phosphate + Formaldehyde <=> D-arabino-Hex-3-ulose 6-phosphate. Reaction R05338.
(2) D-arabino-Hex-3-ulose 6-phosphate <=> D-Fructose 6-phosphate. Reaction R05339.
(3) D-Fructose 6-phosphate => D-Fructose 1,6-bisphosphate. ATP + D-Fructose 6-phosphate <=> ADP + D-Fructose 1,6-bisphosphate (R00756, EC 2.7.1.11). Catalysed by 6-phosphofructokinase 1: ABT310_08420.
(4) D-Fructose 1,6-bisphosphate <=> D-Glyceraldehyde 3-phosphate. D-Fructose 1,6-bisphosphate <=> Glycerone phosphate + D-Glyceraldehyde 3-phosphate (R01068, EC 4.1.2.13). Catalysed by fructose-bisphosphate aldolase, class II: fbaA (ABT310_09795).

Further reactions:
- 2-Dehydro-3-deoxy-D-gluconate => 2-Dehydro-3-deoxy-6-phospho-D-gluconate. ATP + 2-Dehydro-3-deoxy-D-gluconate <=> ADP + 2-Dehydro-3-deoxy-6-phospho-D-gluconate (R01541, EC 2.7.1.45). Catalysed by 2-dehydro-3-deoxygluconokinase: ABT310_11845.
- D-Fructose 1,6-bisphosphate => D-Fructose 6-phosphate. D-Fructose 1,6-bisphosphate + H2O <=> D-Fructose 6-phosphate + Orthophosphate (R00762, EC 3.1.3.11). Catalysed by fructose-1,6-bisphosphatase I: fbp (ABT310_07815).
- alpha-D-Glucose 6-phosphate <=> beta-D-Fructose 6-phosphate (R02740, EC 5.3.1.9). Catalysed by glucose-6-phosphate isomerase: pgi.
- 2-Deoxy-D-ribose 5-phosphate <=> D-Glyceraldehyde 3-phosphate. 2-Deoxy-D-ribose 5-phosphate <=> D-Glyceraldehyde 3-phosphate + Acetaldehyde (R01066, EC 4.1.2.4). Catalysed by deoxyribose-phosphate aldolase: deoC (ABT310_10795).

Modules complete in this genome:
- Pentose phosphate pathway, oxidative phase, glucose-6P => ribulose-5P (M00006)
- Pentose phosphate pathway, non-oxidative phase, fructose-6P => ribose-5P (M00007)
